EMBL GEMs Desulfobacterium autotrophicum HRM2: Cofactor and Prosthetic Group Biosynthesis
Organism: Desulfobacterium autotrophicum HRM2
113 reactions and 95 genes.
The model file names no subsystems; reactions are grouped by the subsystem or pathway that their identifiers have in BiGG, VMH, KEGG or MetaCyc, so a group may be only a fragment of its pathway.

reaction | equation | compartment | EC | gene rule | PMID
4-amino-4-deoxychorismate synthase | Chorismate + L-Glutamine -> 4-amino-4-deoxychorismate + L-Glutamate | cytosol | 2.6.1.85 | WP_012663162.1 and WP_012663163.1 | -
4-aminobenzoate synthase | 4-amino-4-deoxychorismate -> 4-Aminobenzoate + H+ + Pyruvate | cytosol | 4.1.3.38 | WP_015905138.1 | -
Dihydropteroate synthase | 4-Aminobenzoate + 6-hydroxymethyl-dihydropterin pyrophosphate -> Dihydropteroate + Diphosphate | cytosol | 2.5.1.15 | WP_012662868.1 | -
Dihydrofolate synthase | ATP + Dihydropteroate + L-Glutamate -> ADP + 7,8-Dihydrofolate + H+ + Phosphate | cytosol | 6.3.2.17 | WP_012662868.1 or WP_015903596.1 | -
Dihydrofolate reductase | 7,8-Dihydrofolate + H+ + NADPH <-> NADP+ + 5,6,7,8-Tetrahydrofolate | cytosol | 1.5.1.3 | WP_012663231.1 | -
1-deoxy-D-xylulose 5-phosphate synthase | Glyceraldehyde 3-phosphate + H+ + Pyruvate -> CO2 + 1-deoxy-D-xylulose 5-phosphate | cytosol | 2.2.1.7 | WP_015904426.1 | -
1-deoxy-D-xylulose reductoisomerase | 1-deoxy-D-xylulose 5-phosphate + H+ + NADPH -> 2-C-methyl-D-erythritol 4-phosphate + NADP+ | cytosol | 1.1.1.267 | WP_015903609.1 | -
2-C-methyl-D-erythritol 4-phosphate cytidylyltransferase | 2-C-methyl-D-erythritol 4-phosphate + CTP + H+ -> 4-(cytidine 5'-diphospho)-2-C-methyl-D-erythritol + Diphosphate | cytosol | 2.7.7.60 | WP_015904781.1 | -
4-(cytidine 5'-diphospho)-2-C-methyl-D-erythritol kinase | 4-(cytidine 5'-diphospho)-2-C-methyl-D-erythritol + ATP -> 2-phospho-4-(cytidine 5'-diphospho)-2-C-methyl-D-erythritol + ADP + H+ | cytosol | 2.7.1.148 | WP_015903574.1 | -
2-C-methyl-D-erythritol 2,4-cyclodiphosphate synthase | 2-phospho-4-(cytidine 5'-diphospho)-2-C-methyl-D-erythritol -> 2-C-methyl-D-erythritol 2,4-cyclodiphosphate + CMP | cytosol | 4.6.1.12 | WP_041273224.1 | -
2C-methyl-D-erythritol 2,4 cyclodiphosphate dehydratase | 2-C-methyl-D-erythritol 2,4-cyclodiphosphate + NADH -> 1-hydroxy-2-methyl-2-(E)-butenyl 4-diphosphate + H2O + NAD+ | cytosol | - | WP_012662725.1 | -
1-hydroxy-2-methyl-2-(E)-butenyl 4-diphosphate reductase (dmpp) | H+ + 1-hydroxy-2-methyl-2-(E)-butenyl 4-diphosphate + NADH -> Dimethylallyl diphosphate + H2O + NAD+ | cytosol | 1.17.1.2 | WP_015904336.1 or WP_015905032.1 | -
Dimethylallyltranstransferase | Dimethylallyl diphosphate + Isopentenyl diphosphate -> Geranyl diphosphate + Diphosphate | cytosol | 2.5.1.1 | WP_015904425.1 or WP_015906566.1 | -
Geranyltranstransferase | Geranyl diphosphate + Isopentenyl diphosphate -> Farnesyl diphosphate + Diphosphate | cytosol | 2.5.1.10 | WP_015904425.1 or WP_015906566.1 | -
Octaprenyl pyrophosphate synthase | Farnesyl diphosphate + 5 Isopentenyl diphosphate -> All-trans-Octaprenyl diphosphate + 5 Diphosphate | cytosol | 2.5.1.90 | WP_015906566.1 | -
1,4-dihydroxy-2-naphthoate octaprenyltransferase | 1,4-Dihydroxy-2-naphthoate + H+ + All-trans-Octaprenyl diphosphate -> 2-Demethylmenaquinol 8 + CO2 + Diphosphate | cytosol | 2.5.1.74 | WP_015906365.1 and WP_015906366.1 | -
S-adenosylmethione:2-demthylmenaquinole methyltransferase (menaquinone 8) | 2-Demethylmenaquinol 8 + S-Adenosyl-L-methionine -> S-Adenosyl-L-homocysteine + H+ + Menaquinol 8 | cytosol | 2.1.1.163 | WP_012662509.1 or WP_015903043.1 or WP_015903413.1 | -
Undecaprenyl diphosphate synthase | Farnesyl diphosphate + 8 Isopentenyl diphosphate -> 8 Diphosphate + Undecaprenyl diphosphate | cytosol | 2.5.1, 2.5.1.31, 2.5.1. | WP_083776547.1 | -
1-hydroxy-2-methyl-2-(E)-butenyl 4-diphosphate reductase (ipdp) | H+ + 1-hydroxy-2-methyl-2-(E)-butenyl 4-diphosphate + NADH -> H2O + Isopentenyl diphosphate + NAD+ | cytosol | 1.17.1.2 | WP_015904336.1 or WP_015905032.1 | -
Pyridoxine 5'-phosphate synthase | 1-deoxy-D-xylulose 5-phosphate + NAD+ + O-Phospho-4-hydroxy-L-threonine -> CO2 + H+ + 2 H2O + NADH + Pyridoxine 5'-phosphate + Phosphate | cytosol | - | WP_015903743.1 and WP_015905395.1 | -
Pyridoxine 5'-phosphate oxidase | O2 + Pyridoxine 5'-phosphate -> Hydrogen peroxide + Pyridoxal 5'-phosphate | cytosol | 1.4.3.5 | WP_015905400.1 or WP_015906183.1 | -
D-alanine transaminase | D-Alanine + Pyridoxal 5'-phosphate -> Pyridoxamine 5'-phosphate + Pyruvate | cytosol | - | WP_015904975.1 | -
Hypothetical enyme | H2O + Pyridoxamine 5'-phosphate -> Phosphate + Pyridoxamine | cytosol | 3.1.3.74 | WP_015902858.1 | -
Pyridoxamine kinase | ATP + Pyridoxamine -> ADP + H+ + Pyridoxamine 5'-phosphate | cytosol | 2.7.1.35 | WP_015903446.1 | -
Pyridoxamine 5'-phosphate oxidase | H2O + O2 + Pyridoxamine 5'-phosphate -> Hydrogen peroxide + Ammonium + Pyridoxal 5'-phosphate | cytosol | 1.4.3.5 | WP_015905400.1 or WP_015906183.1 | -
Alanine transaminase | L-Alanine + Pyridoxal 5'-phosphate -> Pyridoxamine 5'-phosphate + Pyruvate | cytosol | - | WP_015904975.1 | -
Pyridoxal 5-phosphate phosphatase | H2O + Pyridoxal 5'-phosphate -> Phosphate + Pyridoxal | cytosol | 3.1.3.74 | WP_015902858.1 | -
Pyridoxal kinase | ATP + Pyridoxal -> ADP + H+ + Pyridoxal 5'-phosphate | cytosol | 2.7.1.35 | WP_015903446.1 | -
Pyridoxine 5-phosphate phosphatase | H2O + Pyridoxine 5'-phosphate -> Phosphate + Pyridoxine | cytosol | 3.1.3.74 | WP_015902858.1 | -
Pyridoxine kinase | ATP + Pyridoxine -> ADP + H+ + Pyridoxine 5'-phosphate | cytosol | 2.7.1.35 | WP_015903446.1 | -
Glutamyl-tRNA synthetase | ATP + L-Glutamate + TRNA (Glu) -> AMP + L-Glutamyl-tRNA(Glu) + Diphosphate | cytosol | 6.1.1.24 | WP_015904979.1 | -
Glutamyl-tRNA reductase | L-Glutamyl-tRNA(Glu) + H+ + NADPH -> L-Glutamate 1-semialdehyde + NADP+ + TRNA (Glu) | cytosol | 1.2.1.70 | WP_015902988.1 | -
Glutamate-1-semialdehyde aminotransferase | L-Glutamate 1-semialdehyde <-> 5-Amino-4-oxopentanoate | cytosol | 5.4.3.8 | WP_015903924.1 | -
Porphobilinogen synthase | 2 5-Amino-4-oxopentanoate -> H+ + 2 H2O + Porphobilinogen | cytosol | 4.2.1.24 | WP_015904651.1 | -
Hydroxymethylbilane synthase | H2O + 4 Porphobilinogen -> Hydroxymethylbilane + 4 Ammonium | cytosol | 4.3.1.8 | WP_015905410.1 | -
Uroporphyrinogen-III synthase | Hydroxymethylbilane -> H2O + Uroporphyrinogen III | cytosol | 4.2.1.75 | WP_015905411.1 | -
Uroporphyrinogen methyltransferase | 2 S-Adenosyl-L-methionine + Uroporphyrinogen III -> 2 S-Adenosyl-L-homocysteine + Dihydrosirohydrochlorin + H+ | cytosol | 2.1.1.107 | WP_015904938.1 or WP_015905411.1 | -
Sirohydrochlorin dehydrogenase (NAD) | Dihydrosirohydrochlorin + NAD+ -> H+ + NADH + Sirohydrochlorin | cytosol | 1.3.1.76 | WP_015902990.1 or WP_015904938.1 | -
Sirohydrochlorin ferrochelatase | Fe2+ + Sirohydrochlorin -> 3 H+ + Siroheme | cytosol | 4.99.1.4 | WP_015902990.1 or WP_015904938.1 | -
SHCHD3 | Dihydrosirohydrochlorin + NAD+ -> H+ + NADH + Sirohydrochlorin 2 | cytosol | - | WP_015904938.1 | -
O-Phospho-4-hydroxy-L-threonine:2-oxoglutarate aminotransferase | L-Glutamate + 2-Oxo-3-hydroxy-4-phosphobutanoate <-> 2-Oxoglutarate + O-Phospho-4-hydroxy-L-threonine | cytosol | 2.6.1.52 | WP_015905364.1 | -
S-adenosylmethione:2-demethylmenaquinone methyltransferase | 2-Demethylmenaquinone 8 + S-Adenosyl-L-methionine -> S-Adenosyl-L-homocysteine + H+ + Menaquinone 8 | cytosol | - | WP_015903413.1 | -
Aspartate 1-decarboxylase | L-Aspartate + H+ -> Beta-Alanine + CO2 | cytosol | 4.1.1.15 | WP_015905557.1 | -
Pantothenate synthase | Beta-Alanine + ATP + (R)-Pantoate -> AMP + H+ + (R)-Pantothenate + Diphosphate | cytosol | 6.3.2.1 | WP_012662840.1 | -
Pantothenate kinase | ATP + (R)-Pantothenate -> D-4'-Phosphopantothenate + ADP + H+ | cytosol | 2.7.1.33 | WP_012662866.1 | -
Phosphopantothenate-cysteine ligase | D-4'-Phosphopantothenate + CTP + L-Cysteine -> N-((R)-4-Phosphopantothenoyl)-L-cysteine + CMP + H+ + Diphosphate | cytosol | 6.3.2.5 | WP_015904616.1 | -
Phosphopantothenoylcysteine decarboxylase | N-((R)-4-Phosphopantothenoyl)-L-cysteine + H+ -> CO2 + Pantetheine 4'-phosphate | cytosol | 4.1.1.36 | WP_015904616.1 | -
Pantetheine-phosphate adenylyltransferase | ATP + H+ + Pantetheine 4'-phosphate -> Dephospho-CoA + Diphosphate | cytosol | 2.7.7.3 | WP_015903015.1 | -
Dephospho-CoA kinase | ATP + Dephospho-CoA -> ADP + CoA + H+ | cytosol | 2.7.1.24 | WP_083776661.1 | -
Biotin synthase | Dethiobiotin + 2 Sulfur <-> Biotin + Hydrogen sulfide | cytosol | 2.8.1.6 | WP_012662524.1 or WP_015903420.1 | -
Cyclic pyranopterin monophosphate synthase | GTP + H2O -> Cyclic pyranopterin monophosphate + Diphosphate | cytosol | 4.1.99.18 | WP_012663277.1 and WP_015903323.1 | -
Molybdopterin synthase | Cyclic pyranopterin monophosphate + Cu2+ + 2 MoaD Protein with thiocarboxylate -> 5 H+ + 2 MoaD Protein with carboxylate + Molybdopterin | cytosol | - | - | -
Molybdopterin synthase sulfurylase | ATP + H+ + MoaD Protein with carboxylate -> MoaD Protein with bound AMP + Diphosphate | cytosol | - | WP_015904219.1 | -
MoaD sulfuration (nadh, assumed) | IscS with bound sulfur + MoaD Protein with bound AMP + NADH -> AMP + IscS sulfur acceptor protein + MoaD Protein with thiocarboxylate + NAD+ | cytosol | - | (WP_015904218.1 and WP_015905310.1) or (WP_015904218.1 and WP_041274183.1) | -
ISC Cysteine desulfuration | L-Cysteine + IscS sulfur acceptor protein -> L-Alanine + IscS with bound sulfur | cytosol | - | WP_015905310.1 or WP_041274183.1 | -
ISC [2Fe-2S] regeneration | [2Fe-1S] desulfurated iron-sulfur cluster + IscS with bound sulfur + IscU scaffold protein -> 4 H+ + IscS sulfur acceptor protein + IscU with bound [2Fe-2S] cluster | cytosol | - | (WP_015904029.1 and WP_015905310.1) or (WP_015905310.1 and WP_015905902.1) or (WP_015905902.1 and WP_041274183.1) | -
ISC [2Fe-2S] Synthesis II | FADH2 + 2 Fe2+ + 2 IscS with bound sulfur + IscU with bound [2Fe-2S] cluster -> FAD + 6 H+ + 2 IscS sulfur acceptor protein + IscU with two bound [2Fe-2S] clusters | cytosol | - | (WP_015905310.1 and WP_015905902.1) or (WP_015905902.1 and WP_041274183.1) | -
ISC [4Fe-4S] Reduction | FADH2 + 2 H+ + IscU with two bound [2Fe-2S] clusters -> FAD + IscU with bound [4Fe-4S] cluster | cytosol | - | WP_015904029.1 or (WP_015905310.1 and WP_015905902.1) or (WP_015905902.1 and WP_041274183.1) | -
ISC [4Fe-4S] Transfer | 4 H+ + IscU with bound [4Fe-4S] cluster -> [4Fe-4S] iron-sulfur cluster + IscU scaffold protein | cytosol | - | (WP_015905310.1 and WP_015905902.1) or (WP_015905902.1 and WP_041274183.1) | -
Iron-sulfur cluster damage (peroxide, spontaneous) | 2 [4Fe-4S] iron-sulfur cluster + 2 H+ + Hydrogen peroxide -> 2 [3Fe-4S] damaged iron-sulfur cluster + 2 Fe3+ + 2 H2O | cytosol | - | none (spontaneous) | -
Iron-sulfur cluster repair | [3Fe-4S] damaged iron-sulfur cluster + Fe2+ -> [4Fe-4S] iron-sulfur cluster | cytosol | - | WP_012662435.1 | -
Lipoate synthase | [4Fe-4S] iron-sulfur cluster + 2 S-Adenosyl-L-methionine + H+ + NAD+ + Octanoate (protein bound) -> [2Fe-2S] iron-sulfur cluster + 2 5'-Deoxyadenosine + 2 Fe2+ + Lipoate (protein bound) + 2 L-Methionine + NADH | cytosol | - | WP_015904354.1 | -
Biotin synthase | [2Fe-2S] iron-sulfur cluster + S-Adenosyl-L-methionine + Dethiobiotin -> [2Fe-1S] desulfurated iron-sulfur cluster + Biotin + 5'-Deoxyadenosine + H+ + L-Methionine | cytosol | - | - | -
5'-deoxyadenosine nuclosidase | 5'-Deoxyadenosine + H2O -> 5'-deoxyribose + Adenine | cytosol | - | - | -
ISC [2Fe-2S] Transfer | 4 H+ + IscU with bound [2Fe-2S] cluster -> [2Fe-2S] iron-sulfur cluster + IscU scaffold protein | cytosol | - | (WP_015905310.1 and WP_015905902.1) or (WP_015905902.1 and WP_041274183.1) | -
Molybdopterin adenylyltransferase | ATP + H+ + Molybdopterin -> Adenylated molybdopterin + Diphosphate | cytosol | 2.7.7.75 | WP_012663273.1 | -
Bis-molybdenum cofactor synthase | Molybdenum cofactor + Adenylated molybdopterin -> AMP + Bis-molybdenum cofactor + Cu2+ | cytosol | - | WP_012662640.1 or WP_012662641.1 | -
Bis-molybdopterin guanine dinucleotide synthase (single GDP) | Bis-molybdenum cofactor + GTP + H+ -> Bis-molybdopterin mono-guanine dinucleotide + Diphosphate | cytosol | - | WP_012662843.1 or WP_012663275.1 | -
Bis-molybdopterin guanine dinucleotide synthase | Bis-molybdopterin mono-guanine dinucleotide + GTP + H+ -> Bis-molybdopterin guanine dinucleotide + Diphosphate | cytosol | - | WP_012662843.1 or WP_012663275.1 | -
Molybdenum cofactor synthase | 2 H+ + Molybdate + Adenylated molybdopterin -> AMP + Cu2+ + H2O + Molybdenum cofactor | cytosol | - | WP_012662640.1 or WP_012662641.1 | -
3,4-Dihydroxy-2-butanone-4-phosphate synthase | D-Ribulose 5-phosphate -> 3,4-dihydroxy-2-butanone 4-phosphate + Formate + H+ | cytosol | 4.1.99.12 | WP_015904686.1 or WP_015904970.1 | -
Riboflavin synthase | 4-(1-D-Ribitylamino)-5-aminouracil + 3,4-dihydroxy-2-butanone 4-phosphate -> 6,7-Dimethyl-8-(1-D-ribityl)lumazine + 2 H2O + Phosphate | cytosol | 2.5.1.78 | WP_015904969.1 or (WP_015904969.1 and WP_015904971.1) | -
Riboflavin synthase | 2 6,7-Dimethyl-8-(1-D-ribityl)lumazine -> 4-(1-D-Ribitylamino)-5-aminouracil + Riboflavin | cytosol | 2.5.1.9 | WP_015904971.1 or (WP_015904969.1 and WP_015904971.1) | -
Flavin reductase | H+ + NADPH + Riboflavin -> NADP+ + Reduced riboflavin | cytosol | 1.5.1.41 | WP_015902933.1 | -
Riboflavin kinase | ATP + Riboflavin -> ADP + FMN + H+ | cytosol | 2.7.1.26 | WP_015904553.1 | -
FMN adenylyltransferase | ATP + FMN + H+ -> FAD + Diphosphate | cytosol | 2.7.7.2 | WP_015904553.1 | -
FMN reductase | FMN + H+ + NADH -> Reduced FMN + NAD+ | cytosol | 1.5.1.42 | WP_012662727.1 | -
Erythrose 4-phosphate dehydrogenase | D-Erythrose 4-phosphate + H2O + NAD+ <-> 4-Phospho-D-erythronate + 2 H+ + NADH | cytosol | 1.2.1.72 | WP_012662886.1 or WP_015904645.1 | -
Erythronate 4-phosphate (4per) dehydrogenase | 4-Phospho-D-erythronate + NAD+ <-> H+ + NADH + 2-Oxo-3-hydroxy-4-phosphobutanoate | cytosol | 1.1.1.290 | - | -
FAD reductase | FAD + H+ + NADH -> FADH2 + NAD+ | cytosol | 1.5.1.45 | WP_015905616.1 | -
GDP diphosphokinase | ATP + GDP -> AMP + H+ + Guanosine 3',5'-bis(diphosphate) | cytosol | 2.7.6.5 | WP_015903130.1 | -
Guanosine-3',5'-bis(diphosphate) 3'-diphosphatase | H2O + Guanosine 3',5'-bis(diphosphate) -> GDP + Diphosphate | cytosol | 3.1.7.2 | WP_015905390.1 | -
Glutathione oxidoreductase | Oxidized glutathione + H+ + NADPH <-> 2 Reduced glutathione + NADP+ | cytosol | 1.8.1.7 | WP_012662984.1 | -
GTP cyclohydrolase I | GTP + H2O -> 2-Amino-4-hydroxy-6-(erythro-1,2,3-trihydroxypropyl)dihydropteridine triphosphate + Formate + H+ | cytosol | 3.5.4.16 | WP_015904879.1 | -
Dihydroneopterin triphosphate pyrophosphatase | 2-Amino-4-hydroxy-6-(erythro-1,2,3-trihydroxypropyl)dihydropteridine triphosphate + H2O -> Dihydroneopterin monophosphate + H+ + Diphosphate | cytosol | 3.6.1.67 | WP_012662566.1 or WP_015906433.1 or WP_015906477.1 | -
Dihydroneopterin monophosphate dephosphorylase | Dihydroneopterin monophosphate + H2O -> Dihydroneopterin + Phosphate | cytosol | 3.6.1.- | WP_015904044.1 or WP_015906477.1 | -
Dihydroneopterin aldolase reversible | Dihydroneopterin <-> 6-hydroxymethyl dihydropterin + Glycolaldehyde | cytosol | 4.1.2.25 | WP_015904604.1 | -
6-hydroxymethyl-dihydropterin pyrophosphokinase | 6-hydroxymethyl dihydropterin + ATP -> 6-hydroxymethyl-dihydropterin pyrophosphate + AMP + H+ | cytosol | 2.7.6.3 | WP_015904605.1 | -
GTP cyclohydrolase II (25drapp) | GTP + 3 H2O -> 2,5-Diamino-6-(ribosylamino)-4-(3H)-pyrimidinone 5'-phosphate + Formate + 2 H+ + Diphosphate | cytosol | 3.5.4.25 | WP_015904970.1 | -
Diaminohydroxyphosphoribosylaminopryrimidine deaminase (25drapp) | 2,5-Diamino-6-(ribosylamino)-4-(3H)-pyrimidinone 5'-phosphate + H+ + H2O -> 5-Amino-6-(5'-phosphoribosylamino)uracil + Ammonium | cytosol | 3.5.4.26 | WP_041274024.1 | -
5-amino-6-(5-phosphoribosylamino)uracil reductase | 5-Amino-6-(5'-phosphoribosylamino)uracil + H+ + NADPH -> 5-Amino-6-(5'-phosphoribitylamino)uracil + NADP+ | cytosol | 1.1.1.193 | WP_041274024.1 | -
Pyrimidine phosphatase | 5-Amino-6-(5'-phosphoribitylamino)uracil + H2O -> 4-(1-D-Ribitylamino)-5-aminouracil + Phosphate | cytosol | 3.1.3.- | - | -
GTP diphosphokinase | ATP + GTP -> AMP + Guanosine 3'-diphosphate 5'-triphosphate + H+ | cytosol | 2.7.6.5 | WP_015903130.1 | -
Guanosine 3'-diphosphate 5'-triphosphate 3'-diphosphatase | Guanosine 3'-diphosphate 5'-triphosphate + H2O -> GTP + Diphosphate | cytosol | 3.1.7.2 | WP_015905390.1 | -
Hydroxyethylthiazole kinase | 4-Methyl-5-(2-hydroxyethyl)-thiazole + ATP -> 4-Methyl-5-(2-phosphoethyl)-thiazole + ADP + H+ | cytosol | 2.7.1.50 | WP_015905616.1 | -
Thiamine-phosphate diphosphorylase | 2-Methyl-4-amino-5-hydroxymethylpyrimidine diphosphate + 4-Methyl-5-(2-phosphoethyl)-thiazole + H+ -> Diphosphate + Thiamin monophosphate | cytosol | 2.5.1.3 | WP_012662796.1 or WP_015903433.1 | -
Thiamine-phosphate kinase | ATP + Thiamin monophosphate -> ADP + Thiamine diphosphate | cytosol | 2.7.4.16 | - | -
Hydroxymethylpyrimidine kinase (ATP) | 4-Amino-5-hydroxymethyl-2-methylpyrimidine + ATP -> 4-Amino-2-methyl-5-phosphomethylpyrimidine + ADP + H+ | cytosol | 2.7.1.49 | WP_012662796.1 or WP_015903446.1 | -
Phosphomethylpyrimidine kinase | 4-Amino-2-methyl-5-phosphomethylpyrimidine + ATP -> 2-Methyl-4-amino-5-hydroxymethylpyrimidine diphosphate + ADP | cytosol | 2.7.4.7 | WP_012662796.1 | -
Isochorismate synthase | Chorismate <-> Isochorismate | cytosol | 5.4.4.2 | - | -
Lipoyl(octanoyl) transferase | H+ + Octanoyl-ACP (n-C8:0ACP) -> Acyl carrier protein + Octanoate (protein bound) | cytosol | - | WP_015904355.1 | -
3-methyl-2-oxobutanoate hydroxymethyltransferase | 3-Methyl-2-oxobutanoate + H2O + 5,10-Methylenetetrahydrofolate -> 2-Dehydropantoate + 5,6,7,8-Tetrahydrofolate | cytosol | 2.1.2.11 | WP_012662624.1 | -
2-dehydropantoate 2-reductase | 2-Dehydropantoate + H+ + NADPH -> NADP+ + (R)-Pantoate | cytosol | 1.1.1.169 | WP_015903976.1 | -
NAD diphosphatase | H2O + NAD+ -> AMP + 2 H+ + NMN | cytosol | 3.6.1.9 | WP_015904662.1 or WP_015906530.1 | -
Nicotinamide-nucleotide adenylyltransferase | ATP + H+ + NMN -> NAD+ + Diphosphate | cytosol | 2.7.7.18 | - | -
NMN nucleosidase | H2O + NMN -> H+ + Nicotinamide + Alpha-D-Ribose 5-phosphate | cytosol | 3.2.2.14 | - | -
Nicotinamidase | H2O + Nicotinamide -> Nicotinate + Ammonium | cytosol | 3.5.1.19 | WP_015905039.1 | -
NAD kinase | ATP + NAD+ -> ADP + H+ + NADP+ | cytosol | 2.7.1.23 | WP_012662651.1 | -
Octanoate non-lipoylated apo domain ligase | ATP + H+ + Octanoate (n-C8:0) -> AMP + Octanoate (protein bound) + Diphosphate | cytosol | - | WP_015906516.1 | -
Ribosylnicotinamide kinase | ATP + N Ribosylnicotinamide C11H15N2O5 -> ADP + H+ + NMN | cytosol | 2.7.1.22 | - | -
O-succinylbenzoate-CoA synthase | 2-Succinyl-6-hydroxy-2,4-cyclohexadiene-1-carboxylate -> H2O + O-Succinylbenzoate | cytosol | 4.2.1.113 | WP_015903101.1 | -
O-succinylbenzoate-CoA ligase | ATP + CoA + O-Succinylbenzoate -> AMP + Diphosphate + O-Succinylbenzoyl-CoA | cytosol | 6.2.1.26 | WP_015905119.1 | -
Naphthoate synthase | O-Succinylbenzoyl-CoA -> CoA + 1,4-Dihydroxy-2-naphthoate | cytosol | 4.1.3.36 | WP_083776571.1 | -

Genes: WP_015905138.1, WP_012663162.1, WP_012663163.1, WP_015904975.1, WP_012662509.1, WP_015903043.1, WP_015903413.1, WP_041274024.1, WP_015905557.1, WP_012662640.1, WP_012662641.1, WP_012662843.1, WP_012663275.1, WP_012662524.1, WP_015903420.1, WP_015903574.1, WP_012663277.1, WP_015903323.1, WP_015904686.1, WP_015904970.1, WP_012663231.1, WP_012662868.1, WP_015903596.1, WP_015906365.1, WP_015906366.1, WP_015904604.1, WP_015904425.1, WP_015906566.1, WP_015904336.1, WP_015905032.1, WP_015904044.1, WP_015906477.1, WP_012662566.1, WP_015906433.1, WP_083776661.1, WP_015903976.1, WP_015903609.1, WP_015904426.1, WP_012662886.1, WP_015904645.1, WP_015905616.1, WP_012662435.1, WP_015902933.1, WP_015904553.1, WP_012662727.1, WP_015903924.1, WP_015903130.1, WP_015905390.1, WP_015902988.1, WP_015904979.1, WP_012662984.1, WP_015904879.1, WP_015905410.1, WP_012662796.1, WP_015903446.1, WP_015904605.1, WP_015902858.1, WP_015904029.1, WP_015905310.1, WP_015905902.1, WP_041274183.1, WP_015904355.1, WP_015904354.1, WP_012662725.1, WP_041273224.1, WP_015904781.1, WP_015904218.1, WP_012662624.1, WP_012663273.1, WP_015904219.1, WP_015904662.1, WP_015906530.1, WP_012662651.1, WP_015905039.1, WP_083776571.1, WP_015906516.1, WP_015905364.1, WP_012662840.1, WP_015905400.1, WP_015906183.1, WP_015903743.1, WP_015905395.1, WP_012662866.1, WP_015904651.1, WP_015904616.1, WP_015903015.1, WP_015904969.1, WP_015904971.1, WP_015902990.1, WP_015904938.1, WP_015905119.1, WP_015903101.1, WP_015903433.1, WP_083776547.1, WP_015905411.1